Pathways in cancer - Herpailurus yagouaroundi (jaguarundi) (part 2 of 2)
KEGG pathway pyu05200
Organism: Herpailurus yagouaroundi (jaguarundi) (Eukaryotes > Animals > Mammals > Carnivora)
Projected from a reference pathway through KEGG orthologs, so not all of it need apply to this organism.

Genes:
- PPARD (121029333): peroxisome proliferator-activated receptor delta isoform X1 [K04504]
- RHOA (121011198): transforming protein RhoA [K04513]
- ROCK1 (121033118): rho-associated protein kinase 1 isoform X1 [K04514; EC 2.7.11.39]
- CAMK2B (121016945): calcium/calmodulin-dependent protein kinase type II subunit beta isoform X1 [K04515; EC 2.7.11.17]
- CAMK2D (121030635): calcium/calmodulin-dependent protein kinase type II subunit delta isoform X1 [K04515; EC 2.7.11.17]
- CAMK2G (121036802): calcium/calmodulin-dependent protein kinase type II subunit gamma isoform X1 [K04515; EC 2.7.11.17]
- CAMK2A (121045049): calcium/calmodulin-dependent protein kinase type II subunit alpha isoform X1 [K04515; EC 2.7.11.17]
- GNB1 (121019302): guanine nucleotide-binding protein G(I)/G(S)/G(T) subunit beta-1 [K04536]
- GNB2 (121017640): guanine nucleotide-binding protein G(I)/G(S)/G(T) subunit beta-2 [K04537]
- GNB4 (121034022): guanine nucleotide-binding protein subunit beta-4 [K04538]
- GNB5 (121041716): guanine nucleotide-binding protein subunit beta-5 isoform X1 [K04539]
- GNG3 (121023990): guanine nucleotide-binding protein G(I)/G(S)/G(O) subunit gamma-3 [K04540]
- 121035466: guanine nucleotide-binding protein G(I)/G(S)/G(O) subunit gamma-3 [K04540]
- GNG4 (121023145): guanine nucleotide-binding protein G(I)/G(S)/G(O) subunit gamma-4 isoform X1 [K04541]
- GNG5 (121027385): guanine nucleotide-binding protein G(I)/G(S)/G(O) subunit gamma-5 [K04542]
- GNG7 (121021435): guanine nucleotide-binding protein G(I)/G(S)/G(O) subunit gamma-7 [K04543]
- GNG8 (121018664): guanine nucleotide-binding protein G(I)/G(S)/G(O) subunit gamma-8 isoform X1 [K04544]
- GNG10 (121034834): guanine nucleotide-binding protein G(I)/G(S)/G(O) subunit gamma-10 [K04545]
- GNG11 (121028732): guanine nucleotide-binding protein G(I)/G(S)/G(O) subunit gamma-11 [K04546]
- GNG13 (121019755): guanine nucleotide-binding protein G(I)/G(S)/G(O) subunit gamma-13 [K04547]
- GNGT1 (121028731): guanine nucleotide-binding protein G(T) subunit gamma-T1 [K04548]
- GNGT2 (121044824): guanine nucleotide-binding protein G(I)/G(S)/G(O) subunit gamma-T2 [K04549]
- BCL2L1 (121012341): bcl-2-like protein 1 [K04570]
- GNAI2 (121011233): guanine nucleotide-binding protein G(i) subunit alpha-2 [K04630]
- GNAI3 (121027636): guanine nucleotide-binding protein G(i) subunit alpha-3 [K04630]
- GNAI1 (121028803): guanine nucleotide-binding protein G(i) subunit alpha-1 [K04630]
- 121019943: guanine nucleotide-binding protein G(s) subunit alpha isoform X1 [K04632]
- 121019944: neuroendocrine secretory protein 55 [K04632]
- 121013601: guanine nucleotide-binding protein G(q) subunit alpha isoform X1 [K04634]
- GNA11 (121021509): guanine nucleotide-binding protein subunit alpha-11 [K04635]
- GNA13 (121015328): guanine nucleotide-binding protein subunit alpha-13 [K04639]
- BMP4 (121031781): bone morphogenetic protein 4 isoform X1 [K04662]
- TGFBR1 (121034732): TGF-beta receptor type-1 isoform X1 [K04674; EC 2.7.11.30]
- SP1 (121038490): transcription factor Sp1 [K04684]
- 121034524: cyclin-dependent kinase inhibitor 2B [K04685]
- IFNG (121041076): interferon gamma [K04687]
- RPS6KB2 (121023683): ribosomal protein S6 kinase beta-2 isoform X1 [K04688; EC 2.7.11.1]
- RPS6KB1 (121044690): ribosomal protein S6 kinase beta-1 isoform X1 [K04688; EC 2.7.11.1]
- STAT3 (121045024): signal transducer and activator of transcription 3 isoform X1 [K04692]
- PIM1 (121029375): serine/threonine-protein kinase pim-1 [K04702; EC 2.7.11.1]
- CBL (121035512): E3 ubiquitin-protein ligase CBL isoform X1 [K04707; EC 2.3.2.27]
- XIAP (121025478): E3 ubiquitin-protein ligase XIAP [K04725; EC 2.3.2.27]
- BID (121021909): BH3-interacting domain death agonist [K04726]
- NFKBIA (121031656): NF-kappa-B inhibitor alpha [K04734]
- RELA (121023959): transcription factor p65 [K04735]
- IL3 (121010877): interleukin-3 [K04736]
- CSF2RB (121040402): cytokine receptor common subunit beta isoform X1 [K04738]
- IL6R (121015466): interleukin-6 receptor subunit alpha [K05055]
- IL6ST (121015786): interleukin-6 receptor subunit beta isoform X1 [K05060]
- CSF3R (121026669): granulocyte colony-stimulating factor receptor isoform X1 [K05061]
- IL12RB1 (121011001): interleukin-12 receptor subunit beta-1 isoform X1 [K05063]
- IL12RB2 (121027280): interleukin-12 receptor subunit beta-2 isoform X1 [K05064]
- IL23R (121027279): interleukin-23 receptor [K05065]
- 121020164: granulocyte-macrophage colony-stimulating factor receptor alpha [K05066]
- IL5RA (121041339): interleukin-5 receptor subunit alpha [K05067]
- IL2RA (121014860): interleukin-2 receptor subunit alpha isoform X1 [K05068]
- 121026678: interleukin 2 receptor beta [K05069]
- 121026680: interleukin 2 receptor beta [K05069]
- IL2RG (121025256): cytokine receptor common subunit gamma [K05070]
- IL4R (121022503): interleukin-4 receptor subunit alpha [K05071]
- IL7R (121043454): interleukin-7 receptor subunit alpha [K05072]
- IL15RA (121014607): interleukin-15 receptor subunit alpha [K05074]
- IL13RA1 (121025428): interleukin-13 receptor subunit alpha-1 [K05076]
- EPOR (121014008): erythropoietin receptor isoform X1 [K05079]
- ERBB2 (121044914): receptor tyrosine-protein kinase erbB-2 isoform X1 [K05083; EC 2.7.10.1]
- IGF1R (121042474): insulin-like growth factor 1 receptor isoform X1 [K05087; EC 2.7.10.1]
- PDGFRB (121045013): platelet-derived growth factor receptor beta isoform X1 [K05089; EC 2.7.10.1]
- CSF1R (121045000): macrophage colony-stimulating factor 1 receptor [K05090; EC 2.7.10.1]
- KIT (121035532): mast/stem cell growth factor receptor Kit isoform X1 [K05091; EC 2.7.10.1]
- FLT3 (121012779): receptor-type tyrosine-protein kinase FLT3 [K05092; EC 2.7.10.1]
- FGFR2 (121037313): fibroblast growth factor receptor 2 isoform X1 [K05093; EC 2.7.10.1]
- FGFR3 (121039432): fibroblast growth factor receptor 3 isoform X1 [K05094; EC 2.7.10.1]
- FGFR4 (121011574): LOW QUALITY PROTEIN: fibroblast growth factor receptor 4 [K05095; EC 2.7.10.1]
- MET (121028446): hepatocyte growth factor receptor isoform X1 [K05099; EC 2.7.10.1]
- ALK (121044299): ALK tyrosine kinase receptor isoform X1 [K05119; EC 2.7.10.1]
- RET (121036970): proto-oncogene tyrosine-protein kinase receptor Ret [K05126; EC 2.7.10.1]
- IFNAR1 (121035993): LOW QUALITY PROTEIN: interferon alpha/beta receptor 1 [K05130]
- IFNAR2 (121035995): interferon alpha/beta receptor 2 isoform X1 [K05131]
- IFNGR1 (121013404): interferon gamma receptor 1 [K05132]
- IFNGR2 (121035991): interferon gamma receptor 2 [K05133]
- IL6 (121028638): interleukin-6 isoform X1 [K05405]
- IL12A (121033922): interleukin-12 subunit alpha isoform X1 [K05406]
- 121034395: interferon alpha [K05414]
- 121035166: interferon alpha [K05414]
- IL12B (121010131): interleukin-12 subunit beta isoform X1 [K05425]
- IL23A (121040925): interleukin-23 subunit alpha [K05426]
- IL5 (121010680): interleukin-5 [K05428]
- IL2 (121030128): interleukin-2 [K05429]
- IL4 (121010879): interleukin-4 [K05430]
- IL7 (121038088): interleukin-7 isoform X1 [K05431]
- IL15 (121029293): interleukin-15 [K05433]
- IL13 (121010681): interleukin-13 isoform X1 [K05435]
- EPO (121017646): LOW QUALITY PROTEIN: erythropoietin [K05437]
- VEGFA (121029504): vascular endothelial growth factor A [K05448]
- VEGFD (121025662): vascular endothelial growth factor D [K05449]
- VEGFC (121039641): vascular endothelial growth factor C [K05449]
- FLT3LG (121018775): fms-related tyrosine kinase 3 ligand isoform X1 [K05454]
- IGF1 (121040524): insulin-like growth factor I isoform X1 [K05459]
- HGF (121028796): hepatocyte growth factor isoform X1 [K05460]
- KITLG (121040655): kit ligand [K05461]
- LAMC1 (121011824): laminin subunit gamma-1 [K05635]
- LAMB1 (121028897): laminin subunit beta-1 [K05636]
- LAMA2 (121013479): laminin subunit alpha-2 [K05637]
- LAMA1 (121033166): laminin subunit alpha-1 [K05637]
- NFE2L2 (121030749): nuclear factor erythroid 2-related factor 2 isoform X1 [K05638]
- CDH1 (121009705): cadherin-1 [K05689]
- CTNNA1 (121010770): catenin alpha-1 [K05691]
- CTNNA2 (121019187): catenin alpha-2 isoform X1 [K05691]
- CTNNA3 (121036689): catenin alpha-3 [K05691]
- FN1 (121031029): fibronectin isoform X1 [K05717]
- ITGB1 (121014630): integrin beta-1 isoform X1 [K05719]
- PTK2 (121043038): focal adhesion kinase 1 isoform X1 [K05725; EC 2.7.10.2]
- PLCB1 (121012476): 1-phosphatidylinositol 4,5-bisphosphate phosphodiesterase beta-1 isoform X1 [K05858; EC 3.1.4.11]
- PLCB4 (121012479): 1-phosphatidylinositol 4,5-bisphosphate phosphodiesterase beta-4 isoform X1 [K05858; EC 3.1.4.11]
- PLCB3 (121023937): 1-phosphatidylinositol 4,5-bisphosphate phosphodiesterase beta-3 isoform X1 [K05858; EC 3.1.4.11]
- PLCB2 (121041495): 1-phosphatidylinositol 4,5-bisphosphate phosphodiesterase beta-2 isoform X1 [K05858; EC 3.1.4.11]
- PLCG2 (121009974): 1-phosphatidylinositol 4,5-bisphosphate phosphodiesterase gamma-2 [K05859; EC 3.1.4.11]
- DLL3 (121011460): delta-like protein 3 isoform X1 [K06051]
- DLL1 (121013163): delta-like protein 1 [K06051]
- DLL4 (121041530): delta-like protein 4 [K06051]
- JAG1 (121012494): protein jagged-1 [K06052]
- HES1 (121024515): transcription factor HES-1 [K06054]
- HES5 (121024190): hairy and enhancer of split 5 [K06055]
- HDAC1 (121025405): histone deacetylase 1 isoform X1 [K06067; EC 3.5.1.98]
- HDAC2 (121029931): histone deacetylase 2 isoform X1 [K06067; EC 3.5.1.98]
- 121014183: patched 1 [K06225]
- SMO (121028356): smoothened homolog [K06226]
- SUFU (121037166): suppressor of fused homolog isoform X1 [K06229]
- GLI3 (121028935): transcriptional activator GLI3 isoform X1 [K06230]
- HHIP (121029109): hedgehog interacting protein [K06231]
- COL4A4 (121014479): collagen alpha-4(IV) chain isoform X1 [K06237]
- COL4A3 (121014480): collagen alpha-3(IV) chain-like isoform X1 [K06237]
- COL4A5 (121025749): collagen alpha-5(IV) chain isoform X1 [K06237]
- COL4A6 (121025762): collagen alpha-6(IV) chain-like isoform X1 [K06237]
- COL4A1 (121037646): collagen alpha-1(IV) chain [K06237]
- COL4A2 (121037709): collagen alpha-2(IV) chain [K06237]
- LAMA5 (121019932): laminin subunit alpha-5 [K06240]
- LAMA3 (121033084): laminin subunit alpha-3 isoform X1 [K06240]
- LAMA4 (121029920): laminin subunit alpha-4 isoform X1 [K06241]
- LAMB2 (121011180): laminin subunit beta-2 isoform X1 [K06243]
- LAMB3 (121011719): laminin subunit beta-3 [K06244]
- LAMB4 (121028898): laminin subunit beta-4 [K06245]
- LAMC2 (121011826): laminin subunit gamma-2 [K06246]
- LAMC3 (121034375): laminin subunit gamma-3 [K06247]
- ITGA2B (121045100): integrin alpha-IIb [K06476]
- ITGA2 (121044484): integrin alpha-2 [K06481]
- ITGA3 (121044805): integrin alpha-3 isoform X1 [K06482]
- ITGA6 (121030700): integrin alpha-6 isoform X1 [K06485]
- ITGAV (121030799): integrin alpha-V [K06487]
- RB1 (121012950): retinoblastoma-associated protein isoform X1 [K06618]
- ABL1 (121035113): tyrosine-protein kinase ABL1 [K06619; EC 2.7.10.2]
- E2F3 (121020536): transcription factor E2F3 [K06620]
- 121034522: cyclin-dependent kinase inhibitor 2A [K06621]
- CDKN1B (121038909): cyclin-dependent kinase inhibitor 1B [K06624]
- CDKN1A (121029363): cyclin-dependent kinase inhibitor 1 [K06625]
- CCNE1 (121011326): G1/S-specific cyclin-E1 [K06626]
- CCNE2 (121042720): G1/S-specific cyclin-E2 isoform X1 [K06626]
- CCNA1 (121012858): cyclin-A1 isoform X1 [K06627]
- CCNA2 (121030311): cyclin-A2 [K06627]
- MDM2 (121040772): E3 ubiquitin-protein ligase Mdm2 isoform X1 [K06643; EC 2.3.2.27]
- DCC (121032914): deleted in colorectal carcinoma [K06765]
- FOXO1 (121012888): forkhead box protein O1 [K07201]
- MTOR (121021042): serine/threonine-protein kinase mTOR isoform X1 [K07203; EC 2.7.11.1]
- IKBKB (121012848): inhibitor of nuclear factor kappa-B kinase subunit beta isoform X1 [K07209; EC 2.7.11.10]
- IKBKG (121025049): NF-kappa-B essential modulator isoform X1 [K07210]
- SLC2A1 (121026968): solute carrier family 2, facilitated glucose transporter member 1 [K07299]
- ARHGEF12 (121035535): rho guanine nucleotide exchange factor 12 isoform X1 [K07532]
- GNB3 (121021966): guanine nucleotide-binding protein G(I)/G(S)/G(T) subunit beta-3 [K07825]
- GNG2 (121031761): guanine nucleotide-binding protein G(I)/G(S)/G(O) subunit gamma-2 [K07826]
- KRAS (121038809): GTPase KRas isoform X1 [K07827]
- NRAS (121027738): GTPase NRas [K07828]
- RALB (121030421): ras-related protein Ral-B [K07835]
- RAC2 (121040395): ras-related C3 botulinum toxin substrate 2 isoform X1 [K07860]
- RAC3 (121018087): ras-related C3 botulinum toxin substrate 3 [K07861]
- RASSF5 (121021586): ras association domain-containing protein 5 isoform X1 [K08015]
- ADCY1 (121016977): adenylate cyclase type 1 [K08041; EC 4.6.1.1]
- ADCY2 (121042416): adenylate cyclase type 2 isoform X1 [K08042; EC 4.6.1.1]
- ADCY3 (121044199): adenylate cyclase type 3 isoform X1 [K08043; EC 4.6.1.1]
- ADCY4 (121031569): adenylate cyclase type 4 isoform X1 [K08044; EC 4.6.1.1]
- ADCY5 (121036524): adenylate cyclase type 5 [K08045; EC 4.6.1.1]
- ADCY6 (121038647): adenylate cyclase type 6 isoform X1 [K08046; EC 4.6.1.1]
- ADCY7 (121045271): adenylate cyclase type 7 isoform X1 [K08047; EC 4.6.1.1]
- ADCY8 (121042990): adenylate cyclase type 8 isoform X1 [K08048; EC 4.6.1.1]
- ADCY9 (121019600): adenylate cyclase type 9 [K08049; EC 4.6.1.1]
- HIF1A (121031872): hypoxia-inducible factor 1-alpha [K08268]
- RUNX1 (121036458): runt-related transcription factor 1 [K08367]
- LPAR5 (121022079): lysophosphatidic acid receptor 5 [K08390]
- RXRA (121021222): retinoic acid receptor RXR-alpha isoform X1 [K08524]
- RXRB (121029271): retinoic acid receptor RXR-beta isoform X1 [K08525]
- RXRG (121020839): retinoic acid receptor RXR-gamma isoform X1 [K08526]
- RARA (121044935): retinoic acid receptor alpha isoform X1 [K08527]
- RARB (121033582): retinoic acid receptor beta isoform X1 [K08528]
- PPARG (121041247): peroxisome proliferator-activated receptor gamma isoform X1 [K08530]
- ESR1 (121013301): estrogen receptor isoform X1 [K08550]
- ESR2 (121031889): estrogen receptor beta [K08551]
- AR (121024746): androgen receptor isoform X1 [K08557]
- BIRC5 (121017987): baculoviral IAP repeat-containing protein 5 isoform X1 [K08731]
- RALGDS (121035155): ral guanine nucleotide dissociation stimulator [K08732]
- APPL1 (121016816): DCC-interacting protein 13-alpha isoform X1 [K08733]
- MLH1 (121033449): DNA mismatch repair protein Mlh1 isoform X1 [K08734]
- MSH2 (121016315): DNA mismatch repair protein Msh2 [K08735]
- MSH3 (121013833): DNA mismatch repair protein Msh3 isoform X1 [K08736]
- MSH6 (121016312): DNA mismatch repair protein Msh6 [K08737]
- CYCS (121028606): cytochrome c [K08738]
- 121030343: cytochrome c [K08738]
- 121034013: cytochrome c [K08738]
- 121034919: cytochrome c [K08738]
- RALBP1 (121033185): ralA-binding protein 1 [K08773]
- TGFA (121019131): protransforming growth factor alpha [K08774]
- BRCA2 (121012828): breast cancer type 2 susceptibility protein isoform X1 [K08775]
- DAPK1 (121014192): death-associated protein kinase 1 isoform X1 [K08803; EC 2.7.11.1]
- DAPK3 (121021440): death-associated protein kinase 3 [K08803; EC 2.7.11.1]
- DAPK2 (121041817): death-associated protein kinase 2 isoform X1 [K08803; EC 2.7.11.1]
- PIM2 (121025946): proto-oncogene serine/threonine-protein kinase Pim-2 [K08806; EC 2.7.11.1]
- ARAF (121026094): serine/threonine-protein kinase A-Raf [K08845; EC 2.7.11.1]
- BCR (121010147): breakpoint cluster region protein isoform X1 [K08878; EC 2.7.11.1]
- CEBPA (121011621): CCAAT/enhancer binding protein (C/EBP), alpha [K09055]
- HEYL (121026906): hairy and enhancer of split related with YRPW motif [K09091]
- HEY2 (121030009): hairy and enhancer of split related with YRPW motif [K09091]
- HEY1 (121038085): hairy and enhancer of split related with YRPW motif [K09091]
- EPAS1 (121016330): endothelial PAS domain-containing protein 1 isoform X1 [K09095]
- ARNT (121021044): aryl hydrocarbon receptor nuclear translocator isoform X1 [K09097]
- NCOA1 (121044198): nuclear receptor coactivator 1 isoform X1 [K09101; EC 2.3.1.48]
- CCDC6 (121036661): coiled-coil domain-containing protein 6 [K09288]
- NCOA4 (121036938): nuclear receptor coactivator 4 [K09289]
- TPM3 (121015674): tropomyosin 3 [K09290]
- TPR (121011854): nucleoprotein TPR isoform X1 [K09291]
- TFG (121036163): protein TFG [K09292]
- PAX8 (121044471): paired box protein 8 [K09293]
- NKX3-1 (121039851): homeobox protein Nkx-3.1 [K09348]
- E2F2 (121023030): transcription factor E2F2 [K09389]
- SPI1 (121043445): transcription factor PU.1 [K09438]
- MITF (121041362): microphthalmia-associated transcription factor [K09455]
- HSP90B1 (121040515): endoplasmin [K09487]
- EGLN2 (121011422): prolyl hydroxylase EGLN2 isoform X1 [K09592; EC 1.14.11.29]
- EGLN1 (121023169): egl nine homolog 1 [K09592; EC 1.14.11.29]
- EGLN3 (121031633): prolyl hydroxylase EGLN3 [K09592; EC 1.14.11.29]
- AGT (121023141): angiotensinogen [K09821]
- TRAF4 (121017224): TNF receptor-associated factor 4 [K09848]
- TRAF5 (121011741): TNF receptor-associated factor 5 isoform X1 [K09849]
- RASSF1 (121011244): ras association domain-containing protein 1 isoform X1 [K09850]
- 121034438: interleukin 8 [K10030]
- CXCL8 (121034479): interleukin-8 [K10030]
- CXCL12 (121036956): stromal cell-derived factor 1 isoform X1 [K10031]
- RUNX1T1 (121042693): CBFA2/RNUX1 translocation partner 1 [K10053]
- PML (121041973): E3 SUMO-protein ligase PML [K10054; EC 2.3.2.-]
- ZBTB16 (121035410): zinc finger and BTB domain-containing protein 16 [K10055]
- JUP (121044997): junction plakoglobin [K10056]
- PMAIP1 (121032861): phorbol-12-myristate-13-acetate-induced protein 1 [K10131]
- 121024375: Bcl-2-binding component 3 [K10132]
- DDB2 (121043455): DNA damage-binding protein 2 isoform X1 [K10140]
- CCND2 (121021950): G1/S-specific cyclin-D2 [K10151]
- CCND3 (121029442): G1/S-specific cyclin-D3 isoform X1 [K10152]
- KEAP1 (121013978): kelch-like ECH-associated protein 1 [K10456]
- ZBTB17 (121021655): zinc finger and BTB domain-containing protein 17 [K10500]
- PTCH2 (121027023): protein patched homolog 2 isoform X1 [K11101]
- TERT (121042092): LOW QUALITY PROTEIN: telomerase reverse transcriptase [K11126; EC 2.7.7.49]
- JAK1 (121027253): tyrosine-protein kinase JAK1 [K11217; EC 2.7.10.2]
- JAK3 (121010992): tyrosine-protein kinase JAK3 [K11218; EC 2.7.10.2]
- STAT1 (121030838): signal transducer and activator of transcription 1-alpha/beta [K11220]
- STAT2 (121040920): signal transducer and activator of transcription 2 isoform X1 [K11221]
- STAT4 (121030839): signal transducer and activator of transcription 4 isoform X1 [K11222]
- 121045023: signal transducer and activator of transcription 5A [K11223]
- STAT5B (121045021): LOW QUALITY PROTEIN: signal transducer and activator of transcription 5B [K11224]
- STAT6 (121040891): signal transducer and activator of transcription 6 [K11225]
- NCOA3 (121012072): nuclear receptor coactivator 3 isoform X1 [K11256; EC 2.3.1.48]
- PTGS2 (121011859): prostaglandin G/H synthase 2 [K11987; EC 1.14.99.1]
- 121024563: sonic hedgehog [K11988]
- ARHGEF1 (121018519): rho guanine nucleotide exchange factor 1 isoform X1 [K12330]
- ARHGEF11 (121015570): rho guanine nucleotide exchange factor 11 isoform X1 [K12331]
- RASGRP2 (121023900): RAS guanyl-releasing protein 2 isoform X1 [K12361]
- RASGRP3 (121044329): ras guanyl-releasing protein 3 isoform X1 [K12362]
- RASGRP4 (121011504): RAS guanyl-releasing protein 4 isoform X1 [K12363]
- NOS2 (121017178): nitric oxide synthase, inducible isoform X1 [K13241; EC 1.14.13.39]
- TGFB1 (121018482): transforming growth factor beta-1 proprotein isoform X1 [K13375]
- TGFB2 (121020862): transforming growth factor beta-2 proprotein isoform X1 [K13376]
- TGFB3 (121032078): transforming growth factor beta-3 proprotein isoform X1 [K13377]
- IGF2 (121023964): insulin-like growth factor II isoform X1 [K13769]
- BAK1 (121029294): bcl-2 homologous antagonist/killer [K14021]
- EML4 (121044391): echinoderm microtubule-associated protein-like 4 isoform X1 [K15420]
- ARNT2 (121042280): aryl hydrocarbon receptor nuclear translocator 2 isoform X1 [K15589]
- 121020751: baculoviral IAP repeat-containing protein 2/3 [K16060]
- BIRC2 (121020801): baculoviral IAP repeat-containing protein 2 [K16060]
- BIRC7 (121020092): baculoviral IAP repeat-containing protein 7/8 [K16061]
- BCL2L11 (121044434): bcl-2-like protein 11 isoform X1 [K16341]
- EDN1 (121020445): endothelin-1 [K16366]
- GLI1 (121040874): zinc finger protein GLI1 isoform X1 [K16797]
- GLI2 (121030313): LOW QUALITY PROTEIN: zinc finger protein GLI2 [K16798]
- VEGFB (121023732): vascular endothelial growth factor B [K16858]
- PGF (121032059): placenta growth factor isoform X1 [K16859]
- PDGFB (121040328): platelet-derived growth factor subunit B isoform X1 [K17386]
- ROCK2 (121044101): rho-associated protein kinase 2 isoform X1 [K17388; EC 2.7.11.39]
- E2F1 (121012039): transcription factor E2F1 [K17454]
- FGF1 (121016402): fibroblast growth factor 1 isoform X1 [K18496]
- FGF2 (121030066): fibroblast growth factor 2 isoform X1 [K18497]
- KIF7 (121042221): LOW QUALITY PROTEIN: kinesin-like protein KIF7 [K18806]
- PLEKHG5 (121019999): pleckstrin homology domain-containing family G member 5 [K19464]
- PRKCB (121019369): protein kinase C beta type isoform X1 [K19662; EC 2.7.11.13]
- PRKCG (121018827): protein kinase C gamma type isoform X1 [K19663; EC 2.7.11.13]
- NOTCH2 (121027802): neurogenic locus notch homolog protein 2 isoform X1 [K20994]
- NOTCH3 (121010925): LOW QUALITY PROTEIN: neurogenic locus notch homolog protein 3 [K20995]
- BMP2 (121012472): bone morphogenetic protein 2 [K21283]
- TXNRD3 (121022256): thioredoxin reductase 3 [K22182; EC 1.8.1.9]
- TXNRD2 (121023288): thioredoxin reductase 2, mitochondrial isoform X1 [K22182; EC 1.8.1.9]
- TXNRD1 (121040502): thioredoxin reductase 1, cytoplasmic isoform X1 [K22182; EC 1.8.1.9]
- FGF23 (121021952): fibroblast growth factor 23 [K22428]
- FGF21 (121018739): fibroblast growth factor 21 [K22429]
- FGF19 (121023744): fibroblast growth factor 19 [K22603]
- SMAD3 (121041878): mothers against decapentaplegic homolog 3 isoform X1 [K23605]
- 121023699: glutathione S-transferase P [K23790; EC 2.5.1.18]
- GSTP1 (121023737): glutathione S-transferase P [K23790; EC 2.5.1.18]
